Organism: Fructilactobacillus fructivorans. Proteins placed by automatic annotation (unreviewed entries).

Sub-pathway: 5-amino-1-(5-phospho-D-ribosyl)imidazole-4-carboxamide from 5-amino-1-(5-phospho-D-ribosyl)imidazole-4-carboxylate
Step 2 of 2: adenylosuccinate lyase (EC 4.3.2.2). Genes: LfDm3_0616 (A0A0C1Q2A8)
  N(6)-(1,2-dicarboxyethyl)-AMP = fumarate + AMP [RHEA:16853]
  (2S)-2-[5-amino-1-(5-phospho-beta-D-ribosyl)imidazole-4-carboxamido]succinate = 5-amino-1-(5-phospho-beta-D-ribosyl)imidazole-4-carboxamide + fumarate [RHEA:23920]

Pathway: IMP biosynthesis via de novo pathway (purine metabolism) in Fructilactobacillus fructivorans.
